Sec pathway in Myxococcus xanthus DK 1622

Genome GCF_000012685.1 (Myxococcota); 6 of 9 orthologous groups present.

- SecA, Preprotein translocase subunit SecA (COG0653): MXAN_RS25940 (WP_011555310.1, 940 aa)
- SecG, Protein translocase subunit SecG (COG1314): MXAN_RS13660 (WP_011552885.1, 132 aa)
- SecY, Preprotein translocase subunit SecY (COG0201): MXAN_RS16090 (WP_011553355.1, 448 aa)
- Srp, Signal recognition particle GTPase Srp/Ffh (COG0541): MXAN_RS23585 (WP_011554838.1, 548 aa)
- FtsY, Signal recognition particle GTPase FtsY (COG0552): MXAN_RS27795 (WP_026113787.1, 521 aa)
- YidC, Membrane protein insertase Oxa1/YidC/SpoIIIJ (COG0706): MXAN_RS36235 (WP_011557411.1, 603 aa)
Not found in this genome: SecB (COG1952), SecE (COG0690), Oxa1 (COG1422)
